Chromatin organisation > nucleosome remodeling > SWR1 chromatin remodeling complex > ATPase component PIE1
Lonicera japonica, MapMan bin assignment (PLAZA 5.0)

Identifier: 12.4.4.1
Parent bin: Chromatin organisation > nucleosome remodeling > SWR1 chromatin remodeling complex

Genes assigned to this bin (3):
- Lj3C921T8
- Lj3A921G41
- Lj3C919G8
